Chorismate biosynthesis in Moellerella wisconsensis ATCC 35017

Class: Metabolic intermediate biosynthesis. Proteins placed by automatic annotation (unreviewed entries).

Sub-pathway: chorismate from D-erythrose 4-phosphate and phosphoenolpyruvate
Step 1 of 7: 3-deoxy-7-phosphoheptulonate synthase (EC 2.5.1.54). Genes: M992_2663 (A0A0N0Z6Y0), M992_2183 (A0A0N0Z7D0), M992_2757 (A0A0N1KHN3)
  D-erythrose 4-phosphate + phosphoenolpyruvate + H2O = 7-phospho-2-dehydro-3-deoxy-D-arabino-heptonate + phosphate [RHEA:14717]
Step 2 of 7: 3-dehydroquinate synthase (EC 4.2.3.4). Genes: aroB (M992_0658, A0A0N0IBE4)
  7-phospho-2-dehydro-3-deoxy-D-arabino-heptonate = 3-dehydroquinate + phosphate [RHEA:21968]
Step 3 of 7: 3-dehydroquinate dehydratase (EC 4.2.1.10). Genes: aroQ (M992_0198, A0A0N0ICH1)
  3-dehydroquinate = 3-dehydroshikimate + H2O [RHEA:21096]
Step 4 of 7: shikimate dehydrogenase (NADP(+)) (EC 1.1.1.25). Genes: aroE (M992_0456, A0A0N0Z998)
  shikimate + NADP(+) = 3-dehydroshikimate + NADPH + H(+) [RHEA:17737]
Step 5 of 7: shikimate kinase (EC 2.7.1.71). Genes: aroK (M992_0659, A0A0N0IBL8), aroK (M992_2777, A0A0N0Z6I9)
  shikimate + ATP = 3-phosphoshikimate + ADP + H(+) [RHEA:13121]
Step 6 of 7: 3-phosphoshikimate 1-carboxyvinyltransferase (EC 2.5.1.19). Genes: aroA (M992_2459, A0A0N1KIG9)
  3-phosphoshikimate + phosphoenolpyruvate = 5-O-(1-carboxyvinyl)-3-phosphoshikimate + phosphate [RHEA:21256]
Step 7 of 7: chorismate synthase (EC 4.2.3.5). Genes: aroC (M992_1585, A0A0N1KIV0)
  5-O-(1-carboxyvinyl)-3-phosphoshikimate = chorismate + phosphate [RHEA:21020]
